Protein modification > phosphorylation > TKL protein kinase superfamily > RLCK-VIII receptor-like protein kinase families > receptor-like protein kinase (RLCK-VIII)
Lolium perenne, MapMan bin assignment (PLAZA 5.0)

Identifier: 18.4.1.38.1
Parent bin: Protein modification > phosphorylation > TKL protein kinase superfamily > RLCK-VIII receptor-like protein kinase families

Genes assigned to this bin (8):
V3.Lp_chr1_0G2594, V3.Lp_chr2_0G17302, V3.Lp_chr3_0G21836, V3.Lp_chr4_0G6582, V3.Lp_chr4_0G6588, V3.Lp_chr6_0G8024, V3.Lp_chr6_0G9804, V3.Lp_chr7_0.1G4222
